A KEGG organism pathway
Organism: Euzebya pacifica (Prokaryotes > Bacteria > Actinomycetota > Euzebya)
Projected from a reference pathway through KEGG orthologs, so not all of it need apply to this organism.

[Reaction sequence 1]
(1) 3-Phospho-D-glycerate => 3-Phosphonooxypyruvate. 3-Phospho-D-glycerate + NAD+ <=> 3-Phosphonooxypyruvate + NADH + H+ (R01513, EC 1.1.1.95). Catalysed by D-3-phosphoglycerate dehydrogenase / 2-oxoglutarate reductase: DVS28_a3633.
(2) 3-Phosphonooxypyruvate => O-Phospho-L-serine. O-Phospho-L-serine + 2-Oxoglutarate <=> 3-Phosphonooxypyruvate + L-Glutamate (R04173, EC 2.6.1.52). Catalysed by phosphoserine aminotransferase: DVS28_a2965.
(3) O-Phospho-L-serine => L-Serine. O-Phospho-L-serine + H2O <=> L-Serine + Orthophosphate (R00582, EC 3.1.3.3). Catalysed by phosphoserine phosphatase: DVS28_a2211.

[Reaction sequence 2 (genes listed for only part of it)]
(1) Glycine => L-Serine. 5,10-Methylenetetrahydrofolate + Glycine + H2O <=> Tetrahydrofolate + L-Serine (R00945, EC 2.1.2.1). Catalysed by glycine hydroxymethyltransferase: DVS28_a0624, DVS28_a3767.
(2) L-Serine => Hydroxypyruvate. L-Serine + Glyoxylate <=> Hydroxypyruvate + Glycine (R00588, EC 2.6.1.45). Catalysed by alanine-glyoxylate transaminase / serine-glyoxylate transaminase / serine-pyruvate transaminase: DVS28_a3969.
(3) Hydroxypyruvate => D-Glycerate. Reaction R01388. No gene is listed for this step.
(4) D-Glycerate => 2-Phospho-D-glycerate. Reaction R08572. No gene is listed for this step.
(5) 2-Phospho-D-glycerate <=> Phosphoenolpyruvate. 2-Phospho-D-glycerate <=> Phosphoenolpyruvate + H2O (R00658, EC 4.2.1.11). Catalysed by enolase 1/2/3: DVS28_a3951.
(6) Phosphoenolpyruvate => Oxaloacetate. Orthophosphate + Oxaloacetate <=> H2O + Phosphoenolpyruvate + CO2 (R00345, EC 4.1.1.31). Catalysed by phosphoenolpyruvate carboxylase: DVS28_a4590.
(7) Oxaloacetate => (S)-Malate. (S)-Malate + NAD+ <=> Oxaloacetate + NADH + H+ (R00342, EC 1.1.1.37). Catalysed by malate dehydrogenase: DVS28_a0830.
(8) (S)-Malate => L-Malyl-CoA. Reaction R01256. No gene is listed for this step.
(9) L-Malyl-CoA => Glyoxylate. L-Malyl-CoA <=> Acetyl-CoA + Glyoxylate (R00473, EC 4.1.3.24). Catalysed by malyl-CoA/(S)-citramalyl-CoA lyase: DVS28_a0494.
(10) Glyoxylate => Glycine. Reaction R00588 (DVS28_a3969), as in step 2 of reaction sequence 2.

[Reaction sequence 3]
(1) 5-Amino-6-(1-D-ribitylamino)uracil => 5-Amino-5-(4-hydroxybenzyl)-6-(D-ribitylimino)-5,6-dihydrouracil. 5-Amino-6-(1-D-ribitylamino)uracil + L-Tyrosine + S-Adenosyl-L-methionine <=> 5-Amino-5-(4-hydroxybenzyl)-6-(D-ribitylimino)-5,6-dihydrouracil + Iminoglycine + L-Methionine + 5'-Deoxyadenosine (R12161, EC 2.5.1.147). Catalysed by FO synthase: DVS28_a4427.
(2) 5-Amino-5-(4-hydroxybenzyl)-6-(D-ribitylimino)-5,6-dihydrouracil => 7,8-Didemethyl-8-hydroxy-5-deazariboflavin. 5-Amino-5-(4-hydroxybenzyl)-6-(D-ribitylimino)-5,6-dihydrouracil + S-Adenosyl-L-methionine <=> 7,8-Didemethyl-8-hydroxy-5-deazariboflavin + Ammonia + L-Methionine + 5'-Deoxyadenosine (R12162, EC 4.3.1.32). Catalysed by FO synthase: DVS28_a4427.
(3) New starting compound: (2S)-2-Phospholactate => (2S)-Lactyl-2-diphospho-5'-guanosine. (2S)-2-Phospholactate + GTP <=> (2S)-Lactyl-2-diphospho-5'-guanosine + Diphosphate (R09397, EC 2.7.7.68). Catalysed by 2-phospho-L-lactate/phosphoenolpyruvate guanylyltransferase: DVS28_a3473.
(4) (2S)-Lactyl-2-diphospho-5'-guanosine + 7,8-Didemethyl-8-hydroxy-5-deazariboflavin => Coenzyme F420-0. 7,8-Didemethyl-8-hydroxy-5-deazariboflavin + (2S)-Lactyl-2-diphospho-5'-guanosine <=> Coenzyme F420-0 + GMP (R09398, EC 2.7.8.28). Catalysed by LPPG:FO 2-phospho-L-lactate transferase: DVS28_a4425.
(5) Coenzyme F420-0 => Coenzyme F420-1. Coenzyme F420-0 + GTP + L-Glutamate <=> Coenzyme F420-1 + GDP + Orthophosphate (R09399, EC 6.3.2.31). Catalysed by coenzyme F420-0:L-glutamate ligase / coenzyme F420-1:gamma-L-glutamate ligase: DVS28_a4423.
(6) Coenzyme F420-1 => Coenzyme F420. Coenzyme F420-1 + GTP + L-Glutamate <=> Coenzyme F420 + GDP + Orthophosphate (R09400, EC 6.3.2.34). Catalysed by coenzyme F420-0:L-glutamate ligase / coenzyme F420-1:gamma-L-glutamate ligase: DVS28_a4423.

[Reaction sequence 4 (genes listed for only part of it)]
(1) D-Ribulose 5-phosphate + Formaldehyde => D-arabino-Hex-3-ulose 6-phosphate. Reaction R05338. No gene is listed for this step.
(2) D-arabino-Hex-3-ulose 6-phosphate => D-Fructose 6-phosphate. Reaction R05339. No gene is listed for this step.
(3) D-Fructose 6-phosphate => D-Fructose 1,6-bisphosphate. ATP + D-Fructose 6-phosphate <=> ADP + D-Fructose 1,6-bisphosphate (R00756, EC 2.7.1.11). Catalysed by 6-phosphofructokinase 1: DVS28_a3492; ATP-dependent phosphofructokinase / diphosphate-dependent phosphofructokinase: DVS28_a1025, DVS28_a2799.
(4) D-Fructose 1,6-bisphosphate <=> D-Glyceraldehyde 3-phosphate. D-Fructose 1,6-bisphosphate <=> Glycerone phosphate + D-Glyceraldehyde 3-phosphate (R01068, EC 4.1.2.13). Catalysed by fructose-bisphosphate aldolase, class II: DVS28_a4291; fructose-bisphosphate aldolase, class I: DVS28_a4733.

[Further reactions]
- Acetate <=> Acetyl phosphate. ATP + Acetate <=> ADP + Acetyl phosphate (R00315, EC 2.7.2.1). Catalysed by acetate kinase: DVS28_a0315.
- Acetyl phosphate <=> Acetyl-CoA. Acetyl-CoA + Orthophosphate <=> CoA + Acetyl phosphate (R00230, EC 2.3.1.8). Catalysed by phosphate acetyltransferase: DVS28_a0314.
- Acetate <=> Acetyl-CoA. ATP + Acetate + CoA <=> AMP + Diphosphate + Acetyl-CoA (R00235, EC 6.2.1.1). Catalysed by acetyl-CoA synthetase: DVS28_a0843.
- (2R)-O-Phospho-3-sulfolactate => (2R)-3-Sulfolactate. (2R)-O-Phospho-3-sulfolactate + H2O <=> (2R)-3-Sulfolactate + Orthophosphate (R05789, EC 3.1.3.71). Catalysed by 2-phosphosulfolactate phosphatase: DVS28_a1293.
- (2R)-3-Sulfolactate => 3-Sulfopyruvate. (2R)-3-Sulfolactate + NAD+ <=> 3-Sulfopyruvate + NADH + H+ (R07136, EC 1.1.1.37). Catalysed by malate dehydrogenase: DVS28_a0830.
- D-Fructose 1,6-bisphosphate => D-Fructose 6-phosphate. D-Fructose 1,6-bisphosphate + H2O <=> D-Fructose 6-phosphate + Orthophosphate (R00762, EC 3.1.3.11). Catalysed by fructose-1,6-bisphosphatase II: DVS28_a3873.
- L-Serine => 5,10-Methylenetetrahydromethanopterin. L-Serine + 5,6,7,8-Tetrahydromethanopterin <=> 5,10-Methylenetetrahydromethanopterin + Glycine + H2O (R09099, EC 2.1.2.1). Catalysed by glycine hydroxymethyltransferase: DVS28_a0624, DVS28_a3767.
- 2-Phospho-D-glycerate <=> 3-Phospho-D-glycerate (R01518, EC 5.4.2.11, 5.4.2.12). Catalysed by 2,3-bisphosphoglycerate-dependent phosphoglycerate mutase: DVS28_a3010; 2,3-bisphosphoglycerate-dependent phosphoglycerate mutase: DVS28_a1406; 2,3-bisphosphoglycerate-independent phosphoglycerate mutase: DVS28_a2712.
- Phosphoenolpyruvate => Enolpyruvoyl-2-diphospho-5'-guanosine. Phosphoenolpyruvate + GTP <=> Enolpyruvoyl-2-diphospho-5'-guanosine + Diphosphate (R12646, EC 2.7.7.105). Catalysed by 2-phospho-L-lactate/phosphoenolpyruvate guanylyltransferase: DVS28_a3473.
- Enolpyruvoyl-2-diphospho-5'-guanosine + 7,8-Didemethyl-8-hydroxy-5-deazariboflavin => Dehydro coenzyme F420-0. Enolpyruvoyl-2-diphospho-5'-guanosine + 7,8-Didemethyl-8-hydroxy-5-deazariboflavin <=> GMP + Dehydro coenzyme F420-0 (R12648, EC 2.7.8.28). Catalysed by LPPG:FO 2-phospho-L-lactate transferase: DVS28_a4425.
- Coenzyme F420 => Reduced coenzyme F420. Coenzyme F420 + Hydrogen <=> Reduced coenzyme F420 (R03025, EC 1.12.98.1). Catalysed by coenzyme F420 hydrogenase subunit beta: DVS28_a4262.
- Formaldehyde => Formate. Formaldehyde + NAD+ + H2O <=> Formate + NADH + H+ (R00604, EC 1.2.1.46). Catalysed by glutathione-independent formaldehyde dehydrogenase: DVS28_a3771.

The pathway described above: Methane metabolism - Euzebya pacifica
KEGG pathway euz00680
Class: Metabolism > Energy metabolism

[Modules complete in this genome]
- Serine biosynthesis, glycerate-3P => serine (M00020)
